MapMan bin: Chromatin organisation > post-translational histone modification > histone deacetylation > HD1 histone deacetylase family > class-I histone deacetylase activities > HDA9-PWR deacetylation complex > component HOS15
Species: Ceratophyllum demersum
Database: MapMan bin assignment (PLAZA 5.0)
Identifier: 12.3.2.1.1.1.3
Parent bin: Chromatin organisation > post-translational histone modification > histone deacetylation > HD1 histone deacetylase family > class-I histone deacetylase activities > HDA9-PWR deacetylation complex

Genes assigned to this bin (1):
- CDE02G1419
